PRKY: predicted functional interactions
Reactome functional interaction network. Organism: Homo sapiens.

PRKY has a predicted functional interaction (classifier score) with NLGN4Y (0.90), RPS6KA4 (0.90).